A KEGG organism pathway
Organism: Candidatus Methanoliparum sp. LAM-1 (Prokaryotes > Archaea > Methanobacteriota > Methanoliparum)
Projected from a reference pathway through KEGG orthologs, so not all of it need apply to this organism.

## Genes
* MTLP_07110: phosphate ABC transporter substrate-binding protein [K02040]
* MTLP_07130: phosphate ABC transporter substrate-binding protein [K02040]
* MTLP_05770: 2-(5''-triphosphoribosyl)-3'-dephosphocoenzyme-A synthase [K05966; EC 2.4.2.52]
* MTLP_04960: malate dehydrogenase [K00027; EC 1.1.1.38]
* glnB (MTLP_04270): nitrogen regulatory protein P-II [K04751]
* glnA_2 (MTLP_04260): type I glutamate--ammonia ligase [K01915; EC 6.3.1.2]
* glnA_1 (MTLP_01980): type I glutamate--ammonia ligase [K01915; EC 6.3.1.2]
* MTLP_05150: acetyl-CoA acetyltransferase [K00626; EC 2.3.1.9]

This pathway is Two-component system - Candidatus Methanoliparum sp. LAM-1.
KEGG pathway melu02020
Class: Environmental Information Processing > Signal transduction
